A KEGG organism pathway
Organism: Alternaria alternata (Eukaryotes > Fungi > Ascomycetes > Dothideomycetes)
The steps and any description are KEGG's general ones. This genome's genes are matched to them by orthology.

Genes
CC77DRAFT_1056004: calcium ATPase [K01539; EC 7.2.2.13]
CC77DRAFT_972732: F-actin-capping protein subunit alpha [K10364]
CC77DRAFT_1030404: F-actin capping protein, beta subunit [K10365]
CC77DRAFT_949988: Allergen Alt a 6 [K01689; EC 4.2.1.11]
CC77DRAFT_486143: AMP deaminase [K01490; EC 3.5.4.6]

This pathway is Cytoskeleton in muscle cells - Alternaria alternata.
KEGG pathway aalt04820
Class: Cellular Processes > Cell motility
